# Coenzyme metabolism > iron-sulfur cluster assembly machinery > plastidial SUF system > transfer phase > scaffold protein (SUF-A)

Organism: Zostera marina
Source: MapMan bin assignment (PLAZA 5.0)

Genes assigned to this bin (1):
- Zosma05g05750

Identifier: 7.11.1.2.1
Parent bin: Coenzyme metabolism > iron-sulfur cluster assembly machinery > plastidial SUF system > transfer phase
